CTP biosynthesis via de novo pathway in Sphingomonas pseudosanguinis

Class: Pyrimidine metabolism. Proteins placed by automatic annotation (unreviewed entries).

Sub-pathway: UDP from UMP (UMPK route)
Step 1 of 1: UMP kinase (EC 2.7.4.22). Genes: pyrH (GGR48_002140, A0A7W6AAI3)
  UMP + ATP = UDP + ADP [RHEA:24400]

Sub-pathway: CTP from UDP
Step 2 of 2: CTP synthase (glutamine hydrolyzing) (EC 6.3.4.2). Genes: pyrG (GGR48_000903, A0A7W6F2K0)
  UTP + L-glutamine + ATP + H2O = CTP + L-glutamate + ADP + phosphate + 2 H(+) [RHEA:26426]
  L-glutamine + H2O = L-glutamate + NH4(+) [RHEA:15889]
  UTP + NH4(+) + ATP = CTP + ADP + phosphate + 2 H(+) [RHEA:16597]
